# Solute transport > carrier-mediated transport > MFS superfamily > small solute transporter (BT1)

Organism: Brachypodium distachyon
Source: MapMan bin assignment (PLAZA 5.0)

Genes assigned to this bin (8):
- LOC100830453 (probable folate-biopterin transporter 6)
- LOC100845118 (folate-biopterin transporter 1, chloroplastic)
- LOC100831296 (probable folate-biopterin transporter 8, chloroplastic)
- LOC100844201 (folate-biopterin transporter 1, chloroplastic)
- LOC100836764 (probable folate-biopterin transporter 7)
- LOC100828662 (probable folate-biopterin transporter 2)
- LOC100845044 (probable folate-biopterin transporter 2)
- LOC100840910 (probable folate-biopterin transporter 4)

Identifier: 24.2.2.5
Parent bin: Solute transport > carrier-mediated transport > MFS superfamily
